Pantothenate/CoA biosynthesis in Kyrpidia tusciae DSM 2912

Genome GCF_000092905.1 (Bacilli); 7 of 13 orthologous groups present.

- PanB, Ketopantoate hydroxymethyltransferase (COG0413; EC 2.1.2.11): BTUS_RS08410 (WP_013075683.1, 272 aa)
  (6R)-5,10-methylene-5,6,7,8-tetrahydrofolate + 3-methyl-2-oxobutanoate + H2O = 2-dehydropantoate + (6S)-5,6,7,8-tetrahydrofolate
- PanE, Ketopantoate reductase (COG1893; EC 1.1.1.169): BTUS_RS15085 (WP_013076928.1, 310 aa)
  (R)-pantoate + NADP(+) = 2-dehydropantoate + NADPH + H(+)
- PanD, Aspartate 1-decarboxylase (COG0853; EC 4.1.1.11): BTUS_RS08400 (WP_013075681.1, 131 aa)
  L-aspartate + H(+) = beta-alanine + CO2
- PanC, Pantothenate synthetase (pantoate--beta-alanine ligase, AMP-forming) (COG0414; EC 6.3.2.1): BTUS_RS08405 (WP_041303982.1, 293 aa)
  (R)-pantoate + beta-alanine + ATP = (R)-pantothenate + AMP + diphosphate + H(+)
- CoaBC, Phosphopantothenoylcysteine synthetase (COG0452; EC 4.1.1.36;EC 6.3.2.5): BTUS_RS07070 (WP_013075421.1, 403 aa)
  N-[(R)-4-phosphopantothenoyl]-L-cysteine + H(+) = (R)-4'-phosphopantetheine + CO2; (R)-4'-phosphopantothenate + L-cysteine + CTP = N-[(R)-4-phosphopantothenoyl]-L-cysteine + CMP + diphosphate + H(+)
- CoaD, Phosphopantetheine adenylyltransferase (COG0669; EC 2.7.7.3): BTUS_RS07150 (WP_013075437.1, 159 aa)
  (R)-4'-phosphopantetheine + ATP + H(+) = 3'-dephospho-CoA + diphosphate
- CoaE, Dephospho-CoA kinase (COG0237; EC 2.7.1.24): BTUS_RS12160 (WP_013076370.1, 202 aa), BTUS_RS15075 (WP_013076926.1, 183 aa)
  3'-dephospho-CoA + ATP = ADP + CoA + H(+)
Not found in this genome: GadA (COG0076), aPPS (COG1701), CoaA (COG1072), PanK (COG5146), PoK (COG1829), CAB4 (COG1019)
